Organism: Miscanthus sinensis
Source: MapMan bin assignment (PLAZA 5.0)

Genes assigned to this bin (2):
- Misin05G166000
- Misin06G154300

MapMan bin: RNA processing > RNA 3'-end processing > mRNA polyadenylation > Cleavage and Polyadenylation Specificity Factor (CPSF) complex > component CPSF100/Ydh1
Identifier: 16.3.1.2.2
Parent bin: RNA processing > RNA 3'-end processing > mRNA polyadenylation > Cleavage and Polyadenylation Specificity Factor (CPSF) complex
